N(7)-methylguanine-tRNA biosynthesis in Methylobacterium radiotolerans JCM 2831

Class: tRNA modification. Proteins placed by automatic annotation (unreviewed entries).

Member: tRNA (guanine(46)-N(7))-methyltransferase (EC 2.1.1.33). Genes: trmB (Mrad2831_4494, B1M4Z9)
  guanosine(46) in tRNA + S-adenosyl-L-methionine = N(7)-methylguanosine(46) in tRNA + S-adenosyl-L-homocysteine [RHEA:42708]
